N(7)-methylguanine-tRNA biosynthesis in Aspergillus chevalieri

Class: tRNA modification. Proteins placed by automatic annotation (unreviewed entries).

Member: tRNA (guanine(46)-N(7))-methyltransferase (EC 2.1.1.33). Genes: TRM8 (ACHE_10274A, A0A7R7VDM7)
  guanosine(46) in tRNA + S-adenosyl-L-methionine = N(7)-methylguanosine(46) in tRNA + S-adenosyl-L-homocysteine [RHEA:42708]
Other members. Genes: TRM82 (ACHE_11693A, A0A7R7ZKG3)
